Polypeptide chain elongation in Malus domestica

Class: Protein biosynthesis. Proteins placed by automatic annotation (unreviewed entries).

Other members. Genes: DVH24_036339 (A0A498IEI5), DVH24_014007 (A0A498JJF0), DVH24_001376 (A0A498K711)
